One subsystem of EMBL GEMs Ilumatobacter coccineus YM16 304, a genome-scale metabolic model of Ilumatobacter coccineus YM16 304: 8 reactions and 7 genes.
The model file names no subsystems; reactions are grouped by the subsystem or pathway that their identifiers have in BiGG, VMH, KEGG or MetaCyc, so a group may be only a fragment of its pathway.

reaction | equation | compartment | EC | gene rule | PMID
Agmatine deaminase | Agmatine + H2O -> H+ + Ammonium + N-Carbamoylputrescine | cytosol | 3.5.3.12 | - | -
N-carbamoylputrescine amidohydrolase | 2 H+ + 2 H2O + N-Carbamoylputrescine -> Bicarbonate + Ammonium + Putrescine | cytosol | - | WP_015440963.1 | -
Allantoinase | Allantoin + H2O -> Allantoate + H+ | cytosol | 3.5.2.5 | WP_015439793.1 or WP_015442680.1 or WP_015443728.1 | -
GLYCL 2 | CO2 + 5,10-Methylenetetrahydrofolate + Nicotinamide adenine dinucleotide - reduced + Ammonium -> Glycine + Nicotinamide adenine dinucleotide + 5,6,7,8-Tetrahydrofolate | cytosol | 2.1.2.10 | WP_083908189.1 | -
Ferredoxin-nitrate reductase | 2 H+ + Nitrate + 2 Reduced ferredoxin -> H2O + Nitrite + 2 Oxidized ferredoxin | cytosol | 1.7.7.2 | WP_015442786.1 | -
Nitrite Reductase (Ubiquinole-8, periplasm) | 3 Ubiquinol-8 [cytosol] + 2 H+ [periplasm] + Nitrite [periplasm] -> 3 Ubiquinone-8 [cytosol] + 2 H2O [periplasm] + Ammonium [periplasm] | several | - | - | -
Nitrite Reductase (Menaquinole-8, periplasm) | 3 Menaquinol 8 [cytosol] + 2 H+ [periplasm] + Nitrite [periplasm] -> 3 Menaquinone 8 [cytosol] + 2 H2O [periplasm] + Ammonium [periplasm] | several | - | - | -
Ureidoglycolate hydrolase | 2 H+ + H2O + (-)-Ureidoglycolate -> CO2 + Glyoxylate + 2 Ammonium | cytosol | 3.5.3.19 | WP_041298884.1 | -

Subsystem: Nitrogen metabolism